One subsystem of EMBL GEMs Streptomyces acidiscabies 84 104, a genome-scale metabolic model of Streptomyces acidiscabies 84 104: 21 reactions and 15 genes.
The model file names no subsystems; reactions are grouped by the subsystem or pathway that their identifiers have in BiGG, VMH, KEGG or MetaCyc, so a group may be only a fragment of its pathway.

- Acetyl-CoA + L-Homoserine <=> CoA + O Acetyl L homoserine in the cytosol. Homoserine O trans acetylase (EC 2.3.1.31), no gene assigned.
- Hydrogen sulfide + O Acetyl L homoserine => Acetate + H+ + L-Homocysteine in the cytosol. O acetylhomoserine  thiol  lyase (EC 2.5.1.49), encoded by ACSCB5_RS41780 [WP_029183913_1].
- S-Adenosyl-L-homocysteine + H2O <=> Adenosine + L-Homocysteine in the cytosol. Adenosylhomocysteinase (EC 3.3.1.1), encoded by ahcY [WP_010352402_1].
- L-Homocysteine + L-Serine => L-Cystathionine + H2O in the cytosol. Cystathionine beta synthase (EC 4.2.1.22), encoded by ACSCB5_RS37640 [WP_010352325_1].
- L-Cystathionine + H2O => 2-Oxobutanoate + L-Cysteine + Ammonium in the cytosol. Cystathionine g lyase (EC 4.4.1.1), encoded by ACSCB5_RS41780 [WP_029183913_1].
- L-Cysteine + O Acetyl L homoserine => Acetate + L-Cystathionine + H+ in the cytosol. Metb1 (EC 2.5.1.48), encoded by ACSCB5_RS41780 [WP_029183913_1].
- L-Cystathionine + H2O => L-Homocysteine + Ammonium + Pyruvate in the cytosol. Cystathionine b-lyase (EC 4.4.1.8), encoded by ACSCB5_RS28770 [WP_010356146_1].
- S-Adenosyl-L-methionine + L-Homocysteine => S-Adenosyl-L-homocysteine + H+ + L-Methionine in the cytosol. Homocysteine S-methyltransferase (EC 2.1.1.10), encoded by mmuM [WP_010351017_1] or ACSCB5_RS14140 [WP_010351076_1].
- S-Adenosyl-L-homocysteine + H2O => Adenine + S-Ribosyl-L-homocysteine in the cytosol. S-adenosylhomocysteine nucleosidase (EC 3.2.2.9), encoded by ACSCB5_RS16305 [WP_010351622_1] or ACSCB5_RS01950 [WP_010361067_1].
- S-Adenosyl-L-methionine + Cytosine <=> S-Adenosyl-L-homocysteine + H+ + 5-Methylcytosine in the cytosol. Cytosine 5 methyltransferase (EC 2.1.1.37), encoded by WP_075661593.1.
- ATP + H2O + L-Methionine => S-Adenosyl-L-methionine + Phosphate + Diphosphate in the cytosol. Methionine adenosyltransferase (EC 2.5.1.6), encoded by ACSCB5_RS08420 [WP_010349988_1] or metK [WP_010357931_1].
- H2O + L-Methionine => 2-Oxobutanoate + Ammonium + Methanethiol in the cytosol. Methionine g lyase (EC 4.4.1.11), encoded by ACSCB5_RS41780 [WP_029183913_1].
- Hydrogen peroxide + L-Methionine => H2O + L-Methionine Sulfoxide in the cytosol. Methionine oxidation (spontaneous), spontaneous (no gene).
- L-Methionine Sulfoxide + Reduced thioredoxin => H2O + L-Methionine + Oxidized thioredoxin in the cytosol. L-methionine-S-oxide reductase (EC 1.8.4.14), encoded by (trxA [WP_010353465_1] and msrA [WP_010354603_1]) or (trxA [WP_010353782_1] and msrA [WP_010354603_1]).
- Hydrogen peroxide + L-Methionine => H2O + L-methionine-R-sulfoxide in the cytosol. Methionine oxidation 2 (spontaneous), spontaneous (no gene).
- L-methionine-R-sulfoxide + Reduced thioredoxin => H2O + L-Methionine + Oxidized thioredoxin in the cytosol. L-methionine-R-sulfoxide reductase (EC 1.8.4.14), encoded by msrB [WP_010353195_1].
- 5-Methyltetrahydrofolate + L-Homocysteine => H+ + L-Methionine + 5,6,7,8-Tetrahydrofolate in the cytosol. Methionine synthase (EC 2.1.1.13), encoded by metH [WP_010350329_1].
- L-Cysteine + O-Succinyl-L-homoserine => L-Cystathionine + H+ + Succinate in the cytosol. O-succinylhomoserine lyase (L-cysteine) (EC 2.5.1.48), encoded by ACSCB5_RS41780 [WP_029183913_1].
- L-Homoserine + Succinyl-CoA => CoA + O-Succinyl-L-homoserine in the cytosol. Homoserine O-succinyltransferase (EC 2.3.1.46), no gene assigned.
- Hydrogen sulfide + O-Succinyl-L-homoserine => H+ + L-Homocysteine + Succinate in the cytosol. O-succinylhomoserine lyase (H2S) (EC 2.5.1.48), encoded by ACSCB5_RS41780 [WP_029183913_1].
- H2O + O-Succinyl-L-homoserine => 2-Oxobutanoate + H+ + Ammonium + Succinate in the cytosol. O succinylhomoserine lyase  elimination   reversible (EC 4.2.99.9), encoded by ACSCB5_RS41780 [WP_029183913_1].

Genes: ahcY, ACSCB5_RS16305, ACSCB5_RS01950, ACSCB5_RS41780, ACSCB5_RS28770, ACSCB5_RS37640, WP_075661593.1, mmuM, ACSCB5_RS14140, ACSCB5_RS08420, metK, metH, trxA, msrA, msrB

Subsystem: Methionine Metabolism